Glycolate biosynthesis in Actibacterium lipolyticum

Class: Organic acid metabolism. Proteins placed by automatic annotation (unreviewed entries).

Sub-pathway: glycolate from 2-phosphoglycolate
Step 1 of 1: phosphoglycolate phosphatase (EC 3.1.3.18). Genes: cbbZC (COL8621_01267, A0A238JV31)
  2-phosphoglycolate + H2O = glycolate + phosphate [RHEA:14369]
